# Basal transcription factors - Paenibacillus peoriae
KEGG pathway ppeo03022
Organism: Paenibacillus peoriae (Prokaryotes > Bacteria > Bacilli > Paenibacillus)
Derived from the reference map by orthology, which does not show that the pathway is active here.
Class: Genetic Information Processing > Transcription

[Genes]
  ABE82_15945: helicase [K10843; EC 5.6.2.4]
  ABE82_24220: ATP-dependent helicase [K10844; EC 5.6.2.3]
